One subsystem of AGORA2 Achromobacter insuavis AXX A, a genome-scale metabolic model of Achromobacter insuavis AXX A, version 2.01: 11 reactions and 10 genes.

reaction | equation | compartment | EC | gene rule | PMID
acyl-carrier protein synthase | apoprotein + CoA -> acyl carrier protein + H+ + adenosine 3,5-bismonophosphate(4-) | cytosol | 2.7.8.7 | Achromobacter_insuavis_AXX_A__.RAST.CDS.498 | -
3-methyl-2-oxobutanoate hydroxymethyltransferase | 3-methyl-2-oxobutanoate + H2O + 5,10-Methylenetetrahydrofolate -> 2-Dehydropantoate + 5,6,7,8-Tetrahydrofolate | cytosol | 2.1.2.11 | 1003200.3.2359.peg | -
2-dehydropantoate 2-reductase | 2-Dehydropantoate + H+ + NADPH -> NADP+ + (R)-Pantoate | cytosol | 1.1.1.169 | 1003200.3.2120.peg or 1003200.3.56.peg | -
pantothenate synthase | beta-alanine + ATP + (R)-Pantoate -> AMP + H+ + (R)-Pantothenate + Diphosphate | cytosol | 6.3.2.1 | 1003200.3.2636.peg | -
Pantothenate Kinase | ATP + (R)-Pantothenate -> D-4-Phosphopantothenate + ADP + H+ | cytosol | 2.7.1.33 | 1003200.3.1840_9.peg | -
Phosphopantothenate-Cysteine Ligase | D-4-Phosphopantothenate + ATP + L-cysteine -> N-((R)-4-Phosphopantothenoyl)-L-cysteine + AMP + H+ + Diphosphate | cytosol | 6.3.2.-, 6.3.2.5 | Achromobacter_insuavis_AXX_A__.RAST.CDS.6039 | -
Phosphopantothenoylcysteine Decarboxylase | N-((R)-4-Phosphopantothenoyl)-L-cysteine + H+ -> CO2 + Pantetheine 4-phosphate | cytosol | 4.1.1.36 | 1003200.3.5884.peg | -
Phosphopantetheine Adenylyltransferase (Ec 2.7.7.3) | ATP + H+ + Pantetheine 4-phosphate -> Dephospho-CoA + Diphosphate | cytosol | - | 1003200.3.1268_15.peg | -
Dephospho Coenzyme A Kinase | ATP + Dephospho-CoA -> ADP + CoA + H+ | cytosol | 2.7.1.24 | 1003200.3.2640_12.peg | -
ATP:Pantothenate 4-Phosphotransferase | ATP + pantetheine <-> ADP + H+ + Pantetheine 4-phosphate | cytosol | 2.7.1.33 | 1003200.3.1840_9.peg | -
(R)-4-Phosphopantothenate:L-Cysteine Ligase Ec:6.3.2.5 | D-4-Phosphopantothenate + CTP + L-cysteine -> N-((R)-4-Phosphopantothenoyl)-L-cysteine + CMP + H+ + Diphosphate | cytosol | 6.3.2.5 | 1003200.3.5884.peg | -

Subsystem: CoA synthesis